# Solute transport > carrier-mediated transport > DMT superfamily > glutathione transporter (CLT)

Organism: Chenopodium quinoa
Source: MapMan bin assignment (MapMan store resource 546)

Genes assigned to this bin (3):
- aur62000201-ra
- aur62006549-ra
- aur62019111-ra

Identifier: 24.2.1.3
Parent bin: Solute transport > carrier-mediated transport > DMT superfamily
